One subsystem of Haecon_GEMv04 (haecon-GEM), a genome-scale metabolic model of Haemonchus contortus: 531 reactions and 30 genes (part 2 of 3).

- 3-alpha-iso-pravastatin [endoplasmic reticulum] <=> 3-alpha-iso-pravastatin [cytosol]. 3ISPVSitr, no gene assigned.
- ATP [cytosol] + H2O [cytosol] + 3-alpha-iso-pravastatin [cytosol] => ADP [cytosol] + H+ [cytosol] + Pi [cytosol] + 3-alpha-iso-pravastatin [extracellular]. efflux of 3-alpha-iso-pravastatin into bile, encoded by V3C99_006669 or V3C99_010198. PMID 16714062, 17177112.
- 3-alpha-iso-pravastatin [cytosol] <=> 3-alpha-iso-pravastatin [extracellular]. 3-alpha-iso-pravastatin exit into portal blood, no gene assigned. PMID 11192473.
- 3-hydroxy-acetaminophen [cytosol] <=> 3-hydroxy-acetaminophen [endoplasmic reticulum]. 3OHACMPitr, no gene assigned.
- 5-hydroxy-fluvastatin-glucuronide [cytosol] <=> 5-hydroxy-fluvastatin-glucuronide [endoplasmic reticulum]. 5OHFVSGLUitr, no gene assigned.
- 6'-beta-carboxy-simvastatin-lactone form [cytosol] <=> 6'-beta-carboxy-simvastatin-lactone form [endoplasmic reticulum]. 6CSMVitr, no gene assigned.
- 6'-beta-hydroxy-methyl-simvastatin-lactone form [cytosol] <=> 6'-beta-hydroxy-methyl-simvastatin-lactone form [endoplasmic reticulum]. 6HMSMVitr, no gene assigned.
- 6-hydroxy-fluvastatin [cytosol] <=> 6-hydroxy-fluvastatin [endoplasmic reticulum]. 6OHFVSitr, no gene assigned.
- 6-hydroxy-fluvastatin-glucuronide [cytosol] <=> 6-hydroxy-fluvastatin-glucuronide [endoplasmic reticulum]. 6OHFVSGLUitr, no gene assigned.
- AM1Ac (cyclosporine) [cytosol] <=> AM1Ac (cyclosporine) [endoplasmic reticulum]. AM1ACCSitr, no gene assigned.
- AM1c-glucuronide (cyclosporine) [cytosol] <=> AM1c-glucuronide (cyclosporine) [endoplasmic reticulum]. AM1CGLCitr, no gene assigned.
- S-carboxy ibuprofen [cytosol] <=> S-carboxy ibuprofen [endoplasmic reticulum]. CARIBUP_Sitr, no gene assigned.
- UDP-glucuronate + S-carboxy ibuprofen => UDP + S-carboxy ibuprofen glucuronide in the endoplasmic reticulum. glucuronidation of S-carboxy ibuprofen (EC 2.4.1.17), encoded by V3C99_007068 or V3C99_007540 or V3C99_012650 or V3C99_012940 or V3C99_012941. PMID 9515184.
- S-carboxy ibuprofen glucuronide [cytosol] <=> S-carboxy ibuprofen glucuronide [endoplasmic reticulum]. CARIBUPGLU_Sitr, no gene assigned.
- cerivastatin-M31 [cytosol] <=> cerivastatin-M31 [endoplasmic reticulum]. CRVSM31itr, no gene assigned.
- deoxy-fluvastatin-dinor [cytosol] <=> deoxy-fluvastatin-dinor [peroxisome]. DEOXFVSitx, no gene assigned.
- N-desisopropyl-fluvastatin [cytosol] <=> N-desisopropyl-fluvastatin [endoplasmic reticulum]. DESFVSitr, no gene assigned.
- 31-O-Desmethyl,19-Hydroxy,37, 39-Epoxy-tacrolimus [cytosol] <=> 31-O-Desmethyl,19-Hydroxy,37, 39-Epoxy-tacrolimus [endoplasmic reticulum]. EPOXTACitr, no gene assigned.
- fluvastatin [cytosol] <=> fluvastatin [peroxisome]. FVSitx, no gene assigned.
- CoA + H2O + NAD+ + fluvastatin => acetyl-CoA + H+ + H2O2 + NADH + deoxy-fluvastatin-dinor in the peroxisome. formation of deoxy-fluvastatin-dinor (EC 1.3.3.6, 4.2.1.17, 1.1.1.35, 2.3.1.16), encoded by V3C99_004769. PMID 9804052, 8104114.
- des-isopropyl-dihydro-fluvastatin-tetranor [cytosol] <=> des-isopropyl-dihydro-fluvastatin-tetranor [endoplasmic reticulum]. FVSTETitr, no gene assigned.
- UDP-glucuronate + des-isopropyl-dihydro-fluvastatin-tetranor => H+ + UDP + des-isopropyl-dihydro-fluvastatin-tetranor-glucuronide in the endoplasmic reticulum. glucuronidation of des-isopropyl-dihydro-fluvastatin-tetranor, no gene assigned. PMID 8104114.
- des-isopropyl-dihydro-fluvastatin-tetranor-glucuronide [cytosol] <=> des-isopropyl-dihydro-fluvastatin-tetranor-glucuronide [endoplasmic reticulum]. FVSTETGLUitr, no gene assigned.
- glucuronide-thiomethyl-acetaminophen conjugate [cytosol] <=> glucuronide-thiomethyl-acetaminophen conjugate [endoplasmic reticulum]. GTACMPitr, no gene assigned.
- N-desmethyl-rosuvastatin [cytosol] <=> N-desmethyl-rosuvastatin [endoplasmic reticulum]. NDERSVitr, no gene assigned.
- pitavastatin-M13 [endoplasmic reticulum] <=> pitavastatin-M13 [cytosol]. PTVSTM13itr, no gene assigned.
- pitavastatin-M13 [cytosol] <=> pitavastatin-M13 [extracellular]. PTVSTM13te, no gene assigned.
- Torasemide-M1 [endoplasmic reticulum] <=> Torasemide-M1 [cytosol]. TMDM1itr, no gene assigned.
- Torasemide-M5 [cytosol] <=> Torasemide-M5 [endoplasmic reticulum]. TMDM5itr, no gene assigned.
- thiomethyl-sulphoxide-acetaminophen-glucuronide [cytosol] <=> thiomethyl-sulphoxide-acetaminophen-glucuronide [endoplasmic reticulum]. TSACMGLUCitr, no gene assigned.
- ATP + CoA + fluvastatin => AMP + PPi + fluvastatin-CoA form in the cytosol. FVSCOAhc, no gene assigned.
- fluvastatin-CoA form [cytosol] <=> fluvastatin-CoA form [peroxisome]. FVSCOAitx, no gene assigned.
- 4 CoA + 2 FAD + 2 H2O + 4 NAD+ + NADPH + fluvastatin-CoA form => 4 acetyl-CoA + 2 FADH2 + 3 H+ + 4 NADH + NADP+ + des-isoproylpropionic-acid-fluvastatin-CoA in the peroxisome. beta oxidation (4 cycles) & CYP oxidation of fluvastatin-CoA to des-isoproylpropionic-acid-fluvastatin-CoA in hepatocytes (EC 1.3.3.6, 4.2.1.17, 1.1.1.35, 2.3.1.16, 1.14.13.-), encoded by V3C99_004769. PMID 9804052, 8104114.
- des-isoproylpropionic-acid-fluvastatin-CoA [peroxisome] <=> des-isoproylpropionic-acid-fluvastatin-CoA [cytosol]. PROFVSCOAitx, no gene assigned.
- H2O + 2 SAM + des-isoproylpropionic-acid-fluvastatin-CoA => CoA + 2 H+ + 2 SAH + des-isoproylpropionic-acid-fluvastatin in the cytosol. thioesterase/ hydrolase for release of des-isoproylpropionic-acid-fluvastatin in hepatocytes, no gene assigned. PMID 9804052, 8104114.
- des-isoproylpropionic-acid-fluvastatin [cytosol] <=> des-isoproylpropionic-acid-fluvastatin [extracellular]. exit of des-isoproylpropionic-acid-fluvastatin into hepatic vein, no gene assigned. PMID 8104114, 11368292.
- H2O2 [endoplasmic reticulum] <=> H2O2 [cytosol]. H2O2itr, no gene assigned.
- H2O + NAD+ + UDP-glucuronate => CO2 + NADH + udp-ribose in the cytosol. UDPRIBc, no gene assigned.
- PAPS [endoplasmic reticulum] <=> PAPS [cytosol]. PAPSitr, no gene assigned.
- PAPS + cyclosporine => H+ + PAP + cyclosporine-sulphate in the cytosol. conjugation of cyclosporine with sulphate for excretion in hepatocytes, no gene assigned. PMID 8361996.
- ATP [cytosol] + H2O [cytosol] + cyclosporine-sulphate [cytosol] => ADP [cytosol] + H+ [cytosol] + Pi [cytosol] + cyclosporine-sulphate [extracellular]. efflux of cyclosporine-sulphate into bile, no gene assigned. PMID 8361996, 8595701, 3276417, 1788988. https://link.springer.com/chapter/10.1007/978-1-4419-0840-7_2
- cyclosporine-sulphate [cytosol] <=> cyclosporine-sulphate [extracellular]. efflux of cyclosporine-sulphate into hepatic vein, no gene assigned. PMID 8361996, 8595701, 3276417, 1788988. https://link.springer.com/chapter/10.1007/978-1-4419-0840-7_2
- PAPS + thiomethyl-conjugate-acetaminophen => H+ + PAP + sulphate-conjugate of thiomethyl-acetaminophen in the cytosol. sulphation of thiomethyl-acetaminophen conjugate in hepatocytes, no gene assigned. PMID 1026559.
- ATP [cytosol] + H2O [cytosol] + sulphate-conjugate of thiomethyl-acetaminophen [cytosol] => ADP [cytosol] + H+ [cytosol] + Pi [cytosol] + sulphate-conjugate of thiomethyl-acetaminophen [extracellular]. efflux of sulphate-thiomethyl-acetaminophen conjugate into hepatic vein, no gene assigned. PMID 1026559, 11215692.
- PAPS + thiomethyl-sulphoxide-conjugate-acetaminophen => H+ + PAP + thiomethyl-sulphoxide-acetaminophen-sulphate in the cytosol. sulphation of thiomethyl-sulphoxide-conjugate of acetaminophen in hepatocytes, no gene assigned. PMID 1026559.
- ATP [cytosol] + H2O [cytosol] + thiomethyl-sulphoxide-acetaminophen-sulphate [cytosol] => ADP [cytosol] + H+ [cytosol] + Pi [cytosol] + thiomethyl-sulphoxide-acetaminophen-sulphate [extracellular]. efflux of thiomethyl-sulphoxide-acetaminophen-sulphate into hepatic vein, no gene assigned. PMID 1026559, 11215692.
- 7-beta-OH-gliclazide [endoplasmic reticulum] <=> 7-beta-OH-gliclazide [cytosol]. 7BHGLZitr, no gene assigned.
- ATP [cytosol] + H2O [cytosol] + 7-beta-OH-gliclazide [cytosol] => ADP [cytosol] + H+ [cytosol] + Pi [cytosol] + 7-beta-OH-gliclazide [extracellular]. excretion of 7-beta-OH-gliclazide into bile, no gene assigned. PMID 1794262.
- 7-beta-OH-gliclazide [cytosol] <=> 7-beta-OH-gliclazide [extracellular]. excretion of 7-beta-OH-gliclazide into hepatic vein, no gene assigned. PMID 8825191.
- Methyl-hydroxy-gliclazide [endoplasmic reticulum] <=> Methyl-hydroxy-gliclazide [cytosol]. MHGLZitr, no gene assigned.
- ATP [cytosol] + H2O [cytosol] + Methyl-hydroxy-gliclazide [cytosol] => ADP [cytosol] + H+ [cytosol] + Pi [cytosol] + Methyl-hydroxy-gliclazide [extracellular]. excretion of Methyl-hydroxy-gliclazide into bile, no gene assigned. PMID 1794262.
- Methyl-hydroxy-gliclazide [cytosol] <=> Methyl-hydroxy-gliclazide [extracellular]. excretion of Methyl-hydroxy-gliclazide into hepatic vein, no gene assigned. PMID 8825191.
- fluvastatin [cytosol] <=> fluvastatin [endoplasmic reticulum]. FVSitr, no gene assigned.
- H+ + NADPH + O2 + fluvastatin => H2O + NADP+ + 5-hydroxy-fluvastatin in the endoplasmic reticulum. oxidation of fluvastatin to 5-hydroxy-fluvastatin in hepatocytes (EC 1.14.13.-, 1.14.14.1), encoded by V3C99_008127 or V3C99_012815 or V3C99_013232 or V3C99_013894 or V3C99_015041 or V3C99_015153. PMID 10064574, 11368292, 8104114, 9804052.
- UDP-glucuronate + 5-hydroxy-fluvastatin => H+ + UDP + 5-hydroxy-fluvastatin-glucuronide in the endoplasmic reticulum. glucuronidation of 5-hydroxy-fluvastatin, no gene assigned. PMID 8104114.
- UDP-glucuronate + 5-hydroxy-fluvastatin => H+ + UDP + 6-hydroxy-fluvastatin-glucuronide in the endoplasmic reticulum. glucuronidation of 6-hydroxy-fluvastatin, no gene assigned. PMID 8104114.
- 5-hydroxy-fluvastatin [endoplasmic reticulum] <=> 5-hydroxy-fluvastatin [cytosol]. 5OHFVSitr, no gene assigned.
- ATP [cytosol] + H2O [cytosol] + 5-hydroxy-fluvastatin [cytosol] => ADP [cytosol] + H+ [cytosol] + Pi [cytosol] + 5-hydroxy-fluvastatin [extracellular]. efflux of 5-hydroxy-fluvastatin into bile for excretion into faeces, no gene assigned. PMID 16046661, 16026004, 11368292. ISBN:9780071769396
- UDP-glucuronate + fluvastatin => H+ + UDP + fluvstatin-glucuronide in the endoplasmic reticulum. glucuronidation of fluvastatin, no gene assigned. PMID 15801541, 11950779, 8104114.
- fluvstatin-glucuronide => glucuronate + trans-lactone-fluvastatin in the endoplasmic reticulum. spontaneous conversion of glucuronide to trans-lactone-fluvastatin in hepatocytes, no gene assigned. PMID 15801541, 11950779, 8104114.
- H2O + trans-lactone-fluvastatin => fluvastatin in the endoplasmic reticulum. hydrolysis of lactone to fluvastatin in hepatocytes, no gene assigned. PMID 15801541, 11950779, 8104114.
- trans-lactone-fluvastatin [endoplasmic reticulum] <=> trans-lactone-fluvastatin [cytosol]. TLACFVSitr, no gene assigned.
- trans-lactone-fluvastatin [cytosol] <=> trans-lactone-fluvastatin [extracellular]. exit of trans-lactone-fluvastatin into hepatic vein for excretion in urine, no gene assigned. PMID 8104114, 11368292.
- H+ + NADPH + O2 + Tacrolimus => H2O + NADP+ + 12-HT or M-VI, 12-hydroxy tacrolimus in the endoplasmic reticulum. oxidation of tacrolimus in hepatocytes (EC 1.14.13.-, 1.14.14.1), encoded by V3C99_008127. PMID 16501005, 12190331, 7536652, 1382896, 17965516.
- 12-HT or M-VI, 12-hydroxy tacrolimus [endoplasmic reticulum] <=> 12-HT or M-VI, 12-hydroxy tacrolimus [cytosol]. 12HTACRitr, no gene assigned.
- ATP [cytosol] + H2O [cytosol] + 12-HT or M-VI, 12-hydroxy tacrolimus [cytosol] => ADP [cytosol] + H+ [cytosol] + Pi [cytosol] + 12-HT or M-VI, 12-hydroxy tacrolimus [extracellular]. efflux of 12-hydroxy tacrolimus into intestinal lumen by ABC transporter, no gene assigned. PMID 12190331.
- 12-HT or M-VI, 12-hydroxy tacrolimus [cytosol] <=> 12-HT or M-VI, 12-hydroxy tacrolimus [extracellular]. exit of 12-hydroxy tacrolimus into portal blood, no gene assigned. PMID 12676880, 8732283.
- H+ + SAH + 13-O-desmethyl tacrolimus, 13-DMT or M-I => SAM + 13,31-O-Didesmethyl-tacrolimus in the endoplasmic reticulum. demethylation of 13-O-desmethyl-tacrolimus to 13,31-O-Didesmethyl-tacrolimus in hepatocytes, no gene assigned. PMID 12190331, 7536652, 17965516.
- 13,31-O-Didesmethyl-tacrolimus [endoplasmic reticulum] <=> 13,31-O-Didesmethyl-tacrolimus [cytosol]. 13HTACRitr, no gene assigned.
- ATP [cytosol] + H2O [cytosol] + 13,31-O-Didesmethyl-tacrolimus [cytosol] => ADP [cytosol] + H+ [cytosol] + Pi [cytosol] + 13,31-O-Didesmethyl-tacrolimus [extracellular]. efflux of 13,31-O-Didesmethyl-tacrolimus into bile, no gene assigned. PMID 10348790, 17965516, 12190331, 7534100.
- 13,31-O-Didesmethyl-tacrolimus [cytosol] => 13,31-O-Didesmethyl-tacrolimus [extracellular]. exit of 13,31-O-Didesmethyl-tacrolimus into hepatic vein, no gene assigned. PMID 10348790, 17965516, 12190331, 7534100.
- H+ + SAH + 31-DMT or M-II, 31-O-desmethyl tacrolimus => SAM + 13,31-O-Didesmethyl-tacrolimus in the endoplasmic reticulum. demethylation of 31-O-desmethyl-tacrolimus to 13,31-O-Didesmethyl-tacrolimus in hepatocytes, no gene assigned. PMID 12190331, 7536652, 17965516.
- H+ + SAH + Tacrolimus => SAM + 13-O-desmethyl tacrolimus, 13-DMT or M-I in the endoplasmic reticulum. demthylation of tacrolimus to 13-O-desmethyl tacrolimus in hepatocytes, no gene assigned. PMID 16501005, 12190331, 7536652, 1382896.
- H+ + SAH + 13-O-desmethyl tacrolimus, 13-DMT or M-I => SAM + 13,15-O-didesmethyl tacrolimus in the endoplasmic reticulum. demthylation of 13-O-desmethyl tacrolimus to 13,15-O-didesmethyl tacrolimus in hepatocytes, no gene assigned. PMID 16501005, 12190331, 7536652, 1382896.
- 13,15-O-didesmethyl tacrolimus [endoplasmic reticulum] <=> 13,15-O-didesmethyl tacrolimus [cytosol]. 1513TACRitr, no gene assigned.
- ATP [cytosol] + H2O [cytosol] + 13,15-O-didesmethyl tacrolimus [cytosol] => ADP [cytosol] + H+ [cytosol] + Pi [cytosol] + 13,15-O-didesmethyl tacrolimus [extracellular]. efflux of 13,15-O-didesmethyl tacrolimus into intestinal lumen by ABC transporter, no gene assigned. PMID 12190331.
- 13,15-O-didesmethyl tacrolimus [cytosol] <=> 13,15-O-didesmethyl tacrolimus [extracellular]. exit of 13,15-O-didesmethyl tacrolimus into portal blood, no gene assigned. PMID 12676880, 8732283.
- 13-O-desmethyl tacrolimus, 13-DMT or M-I [endoplasmic reticulum] <=> 13-O-desmethyl tacrolimus, 13-DMT or M-I [cytosol]. 13DMTitr, no gene assigned.
- ATP [cytosol] + H2O [cytosol] + 13-O-desmethyl tacrolimus, 13-DMT or M-I [cytosol] => ADP [cytosol] + H+ [cytosol] + Pi [cytosol] + 13-O-desmethyl tacrolimus, 13-DMT or M-I [extracellular]. efflux of 13-O-desmethyl tacrolimus into intestinal lumen by ABC transporter, no gene assigned. PMID 12190331.
- 13-O-desmethyl tacrolimus, 13-DMT or M-I [cytosol] <=> 13-O-desmethyl tacrolimus, 13-DMT or M-I [extracellular]. exit of 13-O-desmethyl tacrolimus into portal blood, no gene assigned. PMID 12676880, 8732283.
- H+ + NADPH + O2 + 4-OH-midazolam => H2O + NADP+ + 1,4-Dihydroxy-midazolam in the endoplasmic reticulum. oxidation of 4-OH-midazolam to 1,4-Dihydroxy-midazolam in hepatocytes (EC 1.14.13.-, 1.14.14.1), encoded by V3C99_008127. PMID 8689807, 3196361, 8185679, 18256203, 17635335.
- 1,4-Dihydroxy-midazolam [endoplasmic reticulum] <=> 1,4-Dihydroxy-midazolam [cytosol]. 14HMDZitr, no gene assigned.
- 1,4-Dihydroxy-midazolam [cytosol] <=> 1,4-Dihydroxy-midazolam [extracellular]. efflux of 1,4-Dihydroxy-midazolam into hepatic vein, no gene assigned. PMID 18256203, 7199324.
- H+ + NADPH + O2 + 1'-OH-midazolam => H2O + NADP+ + 1,4-Dihydroxy-midazolam in the endoplasmic reticulum. oxidation of 1-OH-midazolam to 1,4-Dihydroxy-midazolam in hepatocytes (EC 1.14.13.-, 1.14.14.1), encoded by V3C99_008127. PMID 8689807, 3196361, 8185679, 18256203, 17635335.
- H+ + SAH + 15-DMT or M-III, 15-O-desmethyl tacrolimus => SAM + 13,15-O-didesmethyl tacrolimus in the endoplasmic reticulum. demthylation of 15-O-desmethyl tacrolimus to 13,15-O-didesmethyl tacrolimus in hepatocytes, no gene assigned. PMID 12190331, 7536652, 17965516.
- H+ + SAH + 15-DMT or M-III, 15-O-desmethyl tacrolimus => SAM + 15,31-O-Didesmethyl-tacrolimus in the endoplasmic reticulum. demethylation of 15-O-desmethyl tacrolimus to 15, 31-O-Didesmethyl-tacrolimus in hepatocytes, no gene assigned. PMID 12190331, 7536652, 17965516.
- 15,31-O-Didesmethyl-tacrolimus [endoplasmic reticulum] <=> 15,31-O-Didesmethyl-tacrolimus [cytosol]. 1531TACRitr, no gene assigned.
- ATP [cytosol] + H2O [cytosol] + 15,31-O-Didesmethyl-tacrolimus [cytosol] => ADP [cytosol] + H+ [cytosol] + Pi [cytosol] + 15,31-O-Didesmethyl-tacrolimus [extracellular]. efflux of 15, 31-O-Didesmethyl-tacrolimus into bile, no gene assigned. PMID 10348790, 17965516, 12190331, 7534100.
- 15,31-O-Didesmethyl-tacrolimus [cytosol] => 15,31-O-Didesmethyl-tacrolimus [extracellular]. exit of 15, 31-O-Didesmethyl-tacrolimus into hepatic vein, no gene assigned. PMID 10348790, 17965516, 12190331, 7534100.
- H+ + SAH + 31-DMT or M-II, 31-O-desmethyl tacrolimus => SAM + 15,31-O-Didesmethyl-tacrolimus in the endoplasmic reticulum. demethylation of 31-O-desmethyl tacrolimus to 15, 31-O-Didesmethyl-tacrolimus in hepatocytes, no gene assigned. PMID 12190331, 7536652, 17965516.
- H+ + SAH + Tacrolimus => SAM + 15-DMT or M-III, 15-O-desmethyl tacrolimus in the endoplasmic reticulum. demethylation of tacrolimus to 15-O-desmethyl tacrolimus in hepatocytes, no gene assigned. PMID 16501005, 12190331, 7536652, 1382896.
- 15-DMT or M-III, 15-O-desmethyl tacrolimus [endoplasmic reticulum] <=> 15-DMT or M-III, 15-O-desmethyl tacrolimus [cytosol]. 15DMTitr, no gene assigned.
- ATP [cytosol] + H2O [cytosol] + 15-DMT or M-III, 15-O-desmethyl tacrolimus [cytosol] => ADP [cytosol] + H+ [cytosol] + Pi [cytosol] + 15-DMT or M-III, 15-O-desmethyl tacrolimus [extracellular]. efflux of 15-O-desmethyl tacrolimus into intestinal lumen by ABC transporter, no gene assigned. PMID 12190331.
- 15-DMT or M-III, 15-O-desmethyl tacrolimus [cytosol] <=> 15-DMT or M-III, 15-O-desmethyl tacrolimus [extracellular]. exit of 15-O-desmethyl tacrolimus into portal blood, no gene assigned. PMID 12676880, 8732283.
- UDP-glucuronate + 1'-OH-midazolam => H+ + UDP + 1'-OH-midazolam-glucuronide in the endoplasmic reticulum. glucuronidation of 1-OH-midazolam in enterocytes, encoded by V3C99_007069 or V3C99_012650 or V3C99_012940 or V3C99_012941. PMID 17998299.
- H+ + NADPH + O2 + Midazolam => H2O + NADP+ + 1'-OH-midazolam in the endoplasmic reticulum. oxidation of midazolam to 1-OH-midazolam in hepatocytes (EC 1.14.13.-, 1.14.14.1), encoded by V3C99_008127. PMID 8689807, 3196361, 8185679, 18256203, 17635335.
- 1'-OH-midazolam [endoplasmic reticulum] <=> 1'-OH-midazolam [cytosol]. 1OHMDZitr, no gene assigned.
- 1'-OH-midazolam [cytosol] <=> 1'-OH-midazolam [extracellular]. efflux of 1-OH-midazolam into portal blood, no gene assigned. PMID 17498391.
- ATP + 2-hydroxy-atorvastatin-acid / ortho-hydroxy-atorvastatin acid => AMP + PPi + 2-hydroxy-atorvastatin-lactone / ortho-hydroxy-atorvastatin lactone in the cytosol. conversion of 2-hydroxy-atorvastatin-acid to its lactone form in hepatocytes, no gene assigned. PMID 11038166, 14531725, 11950779.
- H2O + 2-hydroxy-atorvastatin-lactone / ortho-hydroxy-atorvastatin lactone => H+ + 2-hydroxy-atorvastatin-acid / ortho-hydroxy-atorvastatin acid in the cytosol. conversion of 2-hydroxy-atorvastatin-lactone to its acid form in hepatocytes (EC 3.1.1.2), encoded by V3C99_006365 or V3C99_006366. PMID 11038166, 14531725, 11950779.
- ATP [cytosol] + H2O [cytosol] + 2-hydroxy-atorvastatin-acid / ortho-hydroxy-atorvastatin acid [cytosol] => ADP [cytosol] + H+ [cytosol] + Pi [cytosol] + 2-hydroxy-atorvastatin-acid / ortho-hydroxy-atorvastatin acid [extracellular]. efflux of 2-hydroxy-atorvastatin-acid into bile, encoded by V3C99_006669 or V3C99_010198. PMID 17470524, 16258024.
- 2-hydroxy-atorvastatin-acid / ortho-hydroxy-atorvastatin acid [cytosol] <=> 2-hydroxy-atorvastatin-acid / ortho-hydroxy-atorvastatin acid [extracellular]. efflux of 2-hydroxy-atorvastatin-acid into portal blood, no gene assigned. PMID 14531725, 9804052, 12036392, 18720283.
- 2-hydroxy-atorvastatin-acid / ortho-hydroxy-atorvastatin acid [endoplasmic reticulum] <=> 2-hydroxy-atorvastatin-acid / ortho-hydroxy-atorvastatin acid [cytosol]. 2HATVACIDitr, no gene assigned.
- ATP [cytosol] + H2O [cytosol] + 2-hydroxy-atorvastatin-lactone / ortho-hydroxy-atorvastatin lactone [cytosol] => ADP [cytosol] + H+ [cytosol] + Pi [cytosol] + 2-hydroxy-atorvastatin-lactone / ortho-hydroxy-atorvastatin lactone [extracellular]. efflux of 2-hydroxy-atorvastatin-lactone into bile, encoded by V3C99_006669 or V3C99_010198. PMID 17470524, 16258024.
- 2-hydroxy-atorvastatin-lactone / ortho-hydroxy-atorvastatin lactone [cytosol] <=> 2-hydroxy-atorvastatin-lactone / ortho-hydroxy-atorvastatin lactone [extracellular]. efflux of 2-hydroxy-atorvastatin-lactone into portal blood, no gene assigned. PMID 14531725, 9804052, 12036392, 18720283.
- UDP-glucuronate + 2-hydroxy-atorvastatin-acid / ortho-hydroxy-atorvastatin acid => UDP + 2-hydroxy-atorvastatin-acyl-glucuronide in the endoplasmic reticulum. glucuronidation of 2-hydroxy-atorvastatin-acid in hepatocytes (EC 2.4.1.17), encoded by V3C99_007068 or V3C99_007069 or V3C99_007540 or V3C99_012650. PMID 17470524, 16258024.
- 2-hydroxy-atorvastatin-acyl-glucuronide [endoplasmic reticulum] <=> 2-hydroxy-atorvastatin-acyl-glucuronide [cytosol]. 2HATVACIDGLUCitr, no gene assigned.
- ATP [cytosol] + H2O [cytosol] + 2-hydroxy-atorvastatin-acyl-glucuronide [cytosol] => ADP [cytosol] + H+ [cytosol] + Pi [cytosol] + 2-hydroxy-atorvastatin-acyl-glucuronide [extracellular]. efflux of 2-hydroxy-atorvastatin-acyl-glucuronide into bile, encoded by V3C99_006669 or V3C99_010198. PMID 17470524, 16258024.
- H+ + NADPH + O2 + atorvastatin-acid => H2O + NADP+ + 2-hydroxy-atorvastatin-acid / ortho-hydroxy-atorvastatin acid in the endoplasmic reticulum. oxidation of atorvastatin acid to 2-hydroxy-atorvastatin-acid in hepatocytes (EC 1.14.13.-, 1.14.14.1), encoded by V3C99_008127. PMID 14531725, 9804052, 12036392, 15998357, 16388406, 18720283.
- UDP-glucuronate + 2-hydroxy-atorvastatin-lactone / ortho-hydroxy-atorvastatin lactone => H+ + UDP + 2-hydroxy-atorvastatin-lactone-glucuronide in the endoplasmic reticulum. glucuronidation of 2-hydroxy-atorvastatin-lactone in hepatocytes (EC 2.4.1.17), encoded by V3C99_007068 or V3C99_007069 or V3C99_007540 or V3C99_012650. PMID 17470524, 16258024.
- 2-hydroxy-atorvastatin-lactone-glucuronide [endoplasmic reticulum] <=> 2-hydroxy-atorvastatin-lactone-glucuronide [cytosol]. 2HATVLACGLUCitr, no gene assigned.
- ATP [cytosol] + H2O [cytosol] + 2-hydroxy-atorvastatin-lactone-glucuronide [cytosol] => ADP [cytosol] + H+ [cytosol] + Pi [cytosol] + 2-hydroxy-atorvastatin-lactone-glucuronide [extracellular]. efflux of 2-hydroxy-atorvastatin-lactone-glucuronide into bile, encoded by V3C99_006669 or V3C99_010198. PMID 17470524, 16258024.
- H+ + NADPH + O2 + atorvastatin-lactone => H2O + NADP+ + 2-hydroxy-atorvastatin-lactone / ortho-hydroxy-atorvastatin lactone in the endoplasmic reticulum. oxidation of atorvastatin lactone to 2-hydroxy-atorvastatin-lactone in hepatocytes (EC 1.14.13.-, 1.14.14.1), encoded by V3C99_008127. PMID 14531725, 9804052, 12036392, 15998357, 16388406, 18720283.
- H+ + SAH + Tacrolimus => SAM + 31-DMT or M-II, 31-O-desmethyl tacrolimus in the endoplasmic reticulum. demethylation of tacrolimus to 31-O-desmethyl tacrolimus in hepatocytes, no gene assigned. PMID 16501005, 12190331, 7536652, 1382896.
- 31-DMT or M-II, 31-O-desmethyl tacrolimus [endoplasmic reticulum] <=> 31-DMT or M-II, 31-O-desmethyl tacrolimus [cytosol]. 31DMTitr, no gene assigned.
- ATP [cytosol] + H2O [cytosol] + 31-DMT or M-II, 31-O-desmethyl tacrolimus [cytosol] => ADP [cytosol] + H+ [cytosol] + Pi [cytosol] + 31-DMT or M-II, 31-O-desmethyl tacrolimus [extracellular]. efflux of 31-O-desmethyl tacrolimus into intestinal lumen by ABC transporter, no gene assigned. PMID 12190331.
- 31-DMT or M-II, 31-O-desmethyl tacrolimus [cytosol] <=> 31-DMT or M-II, 31-O-desmethyl tacrolimus [extracellular]. exit of 31-O-desmethyl tacrolimus into portal blood, no gene assigned. PMID 12676880, 8732283.
- H+ + 2 NADPH + 2 O2 + pravastatin => 2 H2O + 2 NADP+ + 3'-alpha,5'beta-dihydroxy-pravastatin / 3'-alpha5'beta6'beta-trihydroxy pravastatin in the endoplasmic reticulum. conversion of pravastatin to 3-alpha-5-beta-dihydroxy pravastatin in entercoytes (EC 1.14.13.-), encoded by V3C99_008127. PMID 9929499, 1680649, 9804052, 11192473.
- 3'-alpha,5'beta-dihydroxy-pravastatin / 3'-alpha5'beta6'beta-trihydroxy pravastatin [endoplasmic reticulum] <=> 3'-alpha,5'beta-dihydroxy-pravastatin / 3'-alpha5'beta6'beta-trihydroxy pravastatin [cytosol]. 35DHPVSitr, no gene assigned.
- 3'-alpha,5'beta-dihydroxy-pravastatin / 3'-alpha5'beta6'beta-trihydroxy pravastatin [cytosol] <=> 3'-alpha,5'beta-dihydroxy-pravastatin / 3'-alpha5'beta6'beta-trihydroxy pravastatin [extracellular]. 3-alpha-5-beta-dihydroxy pravastatin exit into portal blood, no gene assigned. PMID 11192473.
- H+ + NADPH + O2 + simvastatin lactone form => NADP+ + 3',5'-dihydrodiol-simvastatin-lactone form in the endoplasmic reticulum. formation of 3,5-dihydrodoil simvastatin (EC 1.14.13.-, 1.14.14.1), encoded by V3C99_008127 or V3C99_012815 or V3C99_013232 or V3C99_013894 or V3C99_015041 or V3C99_015153. PMID 9321523.
- 3',5'-dihydrodiol-simvastatin-lactone form [endoplasmic reticulum] <=> 3',5'-dihydrodiol-simvastatin-lactone form [cytosol]. 35DSMVitr, no gene assigned.
- ATP [cytosol] + H2O [cytosol] + 3',5'-dihydrodiol-simvastatin-lactone form [cytosol] => ADP [cytosol] + H+ [cytosol] + Pi [cytosol] + 3',5'-dihydrodiol-simvastatin-lactone form [extracellular]. efflux of 3,5-dihydrodiol-simvastatin-lactone form into bile, no gene assigned. PMID 19482594, 16321621, 15497697. ISBN:9780071769396
- H2O + 3''-hydroxy-lovastatin lactone form => H+ + 3''-hydroxy-lovastatin acid form in the cytosol. conversion of 3-hydroxy-lovastatin lactone to acid form (EC 3.1.1.2), encoded by V3C99_006365 or V3C99_006366. PMID 1929403.
- ATP [cytosol] + H2O [cytosol] + 3''-hydroxy-lovastatin acid form [cytosol] => ADP [cytosol] + H+ [cytosol] + Pi [cytosol] + 3''-hydroxy-lovastatin acid form [extracellular]. release of 3-hydroxy-lovastatin acid form into bile, no gene assigned. PMID 1929403.
- H+ + NADPH + O2 + pravastatin => H2O + NADP+ + 3'-S-hydroxy-pravastatin in the endoplasmic reticulum. oxidation of pravastatin to 3-hydroxy pravastatin in hepatocytes (EC 1.14.13.-, 1.14.13.30), encoded by V3C99_008127. PMID 9929499, 1680649, 9804052, 11192473.
- 3'-S-hydroxy-pravastatin [endoplasmic reticulum] <=> 3'-S-hydroxy-pravastatin [cytosol]. 3HPVSitr, no gene assigned.
- ATP [cytosol] + H2O [cytosol] + 3'-S-hydroxy-pravastatin [cytosol] => ADP [cytosol] + H+ [cytosol] + Pi [cytosol] + 3'-S-hydroxy-pravastatin [extracellular]. efflux of 3-S-hydroxy-pravastatin into bile, encoded by V3C99_006669 or V3C99_010198. PMID 16714062, 17177112.
- 3'-S-hydroxy-pravastatin [cytosol] <=> 3'-S-hydroxy-pravastatin [extracellular]. 3-hydroxy pravastatin exit into portal blood, no gene assigned. PMID 11192473.
- ATP + CoA + 3'-S-hydroxy-pravastatin => AMP + PPi + 3'-S-hydroxy-pravastatin-CoA in the cytosol. 3HPVSCOAhc, no gene assigned.
- H2O + 3'-hydroxy-simvastatin-lactone form => H+ + 3'-hydroxy-simvastatin-acid form in the cytosol. conversion of 3-hydroxy simvastatin lactone to acid form (EC 3.1.1.2), encoded by V3C99_006365 or V3C99_006366. PMID 1976071, 9321523.
- ATP [cytosol] + H2O [cytosol] + 3'-hydroxy-simvastatin-acid form [cytosol] => ADP [cytosol] + H+ [cytosol] + Pi [cytosol] + 3'-hydroxy-simvastatin-acid form [extracellular]. efflux of 3-hydroxy-simvastatin-acid form into bile, no gene assigned. PMID 19482594, 16321621, 15497697. ISBN:9780071769396
- 6'-beta-hydroxy simvastatin lactone => 3'-hydroxy-simvastatin-lactone form in the endoplasmic reticulum. acid catalyzed rearrangement of 6-beta-hydroxy-simvastatin to 3-hydroxy simvastatin (EC 1.14.13.-, 1.14.14.1), encoded by V3C99_008127 or V3C99_012815 or V3C99_013232 or V3C99_013894 or V3C99_015041 or V3C99_015153. PMID 9321523, 9804052, 1976071, 1971563, 15998357, 9217719, 16388406.
- 3'-hydroxy-simvastatin-lactone form [endoplasmic reticulum] <=> 3'-hydroxy-simvastatin-lactone form [cytosol]. 3HSMVitr, no gene assigned.
- pravastatin => 3-alpha-iso-pravastatin in the cytosol. isomerization of pravastatin to 3-alpha-iso-pravastatin in hepatocytes, no gene assigned. PMID 9929499, 1680649, 11192473, 9804052.
- ATP [cytosol] + H2O [cytosol] + 4-beta-OH-gliclazide [cytosol] => ADP [cytosol] + H+ [cytosol] + Pi [cytosol] + 4-beta-OH-gliclazide [extracellular]. excretion of 4-beta-OH-gliclazide into bile, no gene assigned. PMID 1794262.
- 4-beta-OH-gliclazide [cytosol] <=> 4-beta-OH-gliclazide [extracellular]. excretion of 4-beta-OH-gliclazide into hepatic vein, no gene assigned. PMID 8825191.
- H+ + NADPH + O2 + Gliclazide => H2O + NADP+ + 4-beta-OH-gliclazide in the endoplasmic reticulum. oxidation of gliclazide to 4-beta-OH-gliclazide in hepatocytes, no gene assigned. PMID 18204476, 1794262, 17517049, 8825191, 3984386.
- 4-beta-OH-gliclazide [endoplasmic reticulum] <=> 4-beta-OH-gliclazide [cytosol]. 4BHGLZitr, no gene assigned.
- H+ + NADPH + O2 + atorvastatin-acid => H2O + NADP+ + 4-hydroxy-atorvastatin-acid / para-hydroxy-atorvastatin acid in the endoplasmic reticulum. oxidation of atorvastatin acid to 4-hydroxy-atorvastatin-acid in hepatocytes (EC 1.14.13.-, 1.14.14.1), encoded by V3C99_008127. PMID 14531725, 9804052, 12036392, 15998357, 16388406, 18720283.
- 4-hydroxy-atorvastatin-acid / para-hydroxy-atorvastatin acid [endoplasmic reticulum] <=> 4-hydroxy-atorvastatin-acid / para-hydroxy-atorvastatin acid [cytosol]. 4HATVACIDitr, no gene assigned.
- ATP [cytosol] + H2O [cytosol] + 4-hydroxy-atorvastatin-acid / para-hydroxy-atorvastatin acid [cytosol] => ADP [cytosol] + H+ [cytosol] + Pi [cytosol] + 4-hydroxy-atorvastatin-acid / para-hydroxy-atorvastatin acid [extracellular]. efflux of 4-hydroxy-atorvastatin-acid into bile, encoded by V3C99_006669 or V3C99_010198. PMID 17470524, 16258024.
- 4-hydroxy-atorvastatin-acid / para-hydroxy-atorvastatin acid [cytosol] <=> 4-hydroxy-atorvastatin-acid / para-hydroxy-atorvastatin acid [extracellular]. efflux of 4-hydroxy-atorvastatin-acid into portal blood, no gene assigned. PMID 14531725, 9804052, 12036392, 18720283.
- ATP + 4-hydroxy-atorvastatin-acid / para-hydroxy-atorvastatin acid => AMP + PPi + 4-hydroxy-atorvastatin-lactone / para-hydroxy-atorvastatin lactone in the cytosol. conversion of 4-hydroxy-atorvastatin-lactone to its acid form in hepatocytes, no gene assigned. PMID 11038166, 14531725, 11950779.
- H2O + 4-hydroxy-atorvastatin-lactone / para-hydroxy-atorvastatin lactone => H+ + 4-hydroxy-atorvastatin-acid / para-hydroxy-atorvastatin acid in the cytosol. conversion of 4-hydroxy-atorvastatin-lactone to its acid form in hepatocytes (EC 3.1.1.2), encoded by V3C99_006365 or V3C99_006366. PMID 11038166, 14531725, 11950779.
- ATP [cytosol] + H2O [cytosol] + 4-hydroxy-atorvastatin-lactone / para-hydroxy-atorvastatin lactone [cytosol] => ADP [cytosol] + H+ [cytosol] + Pi [cytosol] + 4-hydroxy-atorvastatin-lactone / para-hydroxy-atorvastatin lactone [extracellular]. efflux of 4-hydroxy-atorvastatin-lactone into bile, encoded by V3C99_006669 or V3C99_010198. PMID 17470524, 16258024.
- 4-hydroxy-atorvastatin-lactone / para-hydroxy-atorvastatin lactone [cytosol] <=> 4-hydroxy-atorvastatin-lactone / para-hydroxy-atorvastatin lactone [extracellular]. efflux of 4-hydroxy-atorvastatin-lactone into portal blood, no gene assigned. PMID 14531725, 9804052, 12036392, 18720283.
- 4-hydroxy-atorvastatin-lactone / para-hydroxy-atorvastatin lactone [endoplasmic reticulum] <=> 4-hydroxy-atorvastatin-lactone / para-hydroxy-atorvastatin lactone [cytosol]. 4HATVLACitr, no gene assigned.
- H+ + NADPH + O2 + atorvastatin-lactone => H2O + NADP+ + 4-hydroxy-atorvastatin-lactone / para-hydroxy-atorvastatin lactone in the endoplasmic reticulum. oxidation of atorvastatin lactone to 4-hydroxy-atorvastatin-lactone in hepatocytes (EC 1.14.13.-, 1.14.14.1), encoded by V3C99_008127. PMID 14531725, 9804052, 12036392, 15998357, 16388406, 18720283.
- 4-OH-midazolam-glucuronide [cytosol] <=> 4-OH-midazolam-glucuronide [extracellular]. efflux of 4-OH-midazolam-glucuronide into hepatic vein, no gene assigned. PMID 18256203, 7199324.
- UDP-glucuronate + 4-OH-midazolam => H+ + UDP + 4-OH-midazolam-glucuronide in the endoplasmic reticulum. glucuronidation of 4-OH-midazolam in enterocytes, encoded by V3C99_007069 or V3C99_012650 or V3C99_012940 or V3C99_012941. PMID 8689807, 3196361, 8185679, 18256203, 17998299.
- 4-OH-midazolam-glucuronide [endoplasmic reticulum] <=> 4-OH-midazolam-glucuronide [cytosol]. 4HMDGLUCitr, no gene assigned.
- H+ + NADPH + O2 + Midazolam => H2O + NADP+ + 4-OH-midazolam in the endoplasmic reticulum. oxidation of midazolam to 4-OH-midazolam in hepatocytes (EC 1.14.13.-, 1.14.14.1), encoded by V3C99_008127. PMID 8689807, 3196361, 8185679, 18256203, 17635335.
- 4-OH-midazolam [endoplasmic reticulum] <=> 4-OH-midazolam [cytosol]. 4OHMDZitr, no gene assigned.
- 4-OH-midazolam [cytosol] <=> 4-OH-midazolam [extracellular]. efflux of 4-OH-midazolam into hepatic vein, no gene assigned. PMID 18256203, 7199324.
- H+ + NADPH + O2 + triol metabolite of pravastatin => 2 H2O + NADP+ + 3-keto-5,6,-dihydroxy-pravastatin in the endoplasmic reticulum. oxidation of triol metabolite to 3-keto-5,6,-dihydroxy-pravastatin in hepatocytes (EC 1.14.13.-), encoded by V3C99_008127. PMID 9929499, 1680649, 9804052, 11192474.
- 3-keto-5,6,-dihydroxy-pravastatin [endoplasmic reticulum] <=> 3-keto-5,6,-dihydroxy-pravastatin [cytosol]. 56DHPVSitr, no gene assigned.
- ATP [cytosol] + H2O [cytosol] + 3-keto-5,6,-dihydroxy-pravastatin [cytosol] => ADP [cytosol] + H+ [cytosol] + Pi [cytosol] + 3-keto-5,6,-dihydroxy-pravastatin [extracellular]. efflux of 3-keto-5,6,-dihydroxy-pravastatin into bile, encoded by V3C99_006669 or V3C99_010198. PMID 16714062, 17177112.
- 3-keto-5,6,-dihydroxy-pravastatin [cytosol] <=> 3-keto-5,6,-dihydroxy-pravastatin [extracellular]. exit of 3-keto-5,6,-dihydroxy-pravastatin into hepatic vein, no gene assigned. PMID 1680649, 11192473, 9804052, 16714062, 18563955.
- ATP [cytosol] + H2O [cytosol] + 6-alpha-OH-gliclazide [cytosol] => ADP [cytosol] + H+ [cytosol] + Pi [cytosol] + 6-alpha-OH-gliclazide [extracellular]. excretion of 6-alpha-OH-gliclazide into bile, no gene assigned. PMID 1794262.
- 6-alpha-OH-gliclazide [cytosol] <=> 6-alpha-OH-gliclazide [extracellular]. excretion of 6-alpha-OH-gliclazide into hepatic vein, no gene assigned. PMID 8825191.
- H+ + NADPH + O2 + Gliclazide => H2O + NADP+ + 6-alpha-OH-gliclazide in the endoplasmic reticulum. oxidation of gliclazide to 6-alpha-OH-gliclazide in hepatocytes, no gene assigned. PMID 18204476, 1794262, 17517049, 8825191, 3984386.
- 6-alpha-OH-gliclazide [endoplasmic reticulum] <=> 6-alpha-OH-gliclazide [cytosol]. 6AHGLZitr, no gene assigned.
- ATP [cytosol] + H2O [cytosol] + 6-beta-OH-gliclazide [cytosol] => ADP [cytosol] + H+ [cytosol] + Pi [cytosol] + 6-beta-OH-gliclazide [extracellular]. excretion of 6-beta-OH-gliclazide into bile, no gene assigned. PMID 1794262.
- 6-beta-OH-gliclazide [cytosol] <=> 6-beta-OH-gliclazide [extracellular]. excretion of 6-beta-OH-gliclazide into hepatic vein, no gene assigned. PMID 8825191.
- ATP [cytosol] + H2O [cytosol] + 6-beta-OH-gliclazide-glucuronide [cytosol] => ADP [cytosol] + H+ [cytosol] + Pi [cytosol] + 6-beta-OH-gliclazide-glucuronide [extracellular]. excretion of 6-beta-OH-gliclazide-glucuronide into bile, no gene assigned. PMID 1794262.
- 6-beta-OH-gliclazide-glucuronide [cytosol] <=> 6-beta-OH-gliclazide-glucuronide [extracellular]. excretion of 6-beta-OH-gliclazide-glucuronide into hepatic vein, no gene assigned. PMID 8825191.
- UDP-glucuronate + 6-beta-OH-gliclazide => H+ + UDP + 6-beta-OH-gliclazide-glucuronide in the endoplasmic reticulum. glucuronidation of 6-beta-OH-gliclazide-glucuronide in hepatocytes, no gene assigned. PMID 3984386.
- 6-beta-OH-gliclazide-glucuronide [endoplasmic reticulum] <=> 6-beta-OH-gliclazide-glucuronide [cytosol]. 6BHGLZGLCitr, no gene assigned.
- H+ + NADPH + O2 + Gliclazide => H2O + NADP+ + 6-beta-OH-gliclazide in the endoplasmic reticulum. oxidation of gliclazide to 6-beta-OH-gliclazide in hepatocytes (EC 1.14.13.-, 1.14.14.1), encoded by V3C99_012815 or V3C99_013232 or V3C99_013894 or V3C99_015041 or V3C99_015153. PMID 18204476, 1794262, 17517049, 8825191, 3984386.
- 6-beta-OH-gliclazide [endoplasmic reticulum] <=> 6-beta-OH-gliclazide [cytosol]. 6BHGLZitr, no gene assigned.
- NADPH + 2 O2 + 6'-exomethylene-simvastatin-lactone form => H2O2 + NADP+ + 6'-beta-carboxy-simvastatin-lactone form in the endoplasmic reticulum. oxidation of 6-exomethylene simvastatin to 6-beta-hydroxy carboxy simvastatin lactone form (EC 1.14.13.-, 1.14.14.1), encoded by V3C99_008127 or V3C99_012815 or V3C99_013232 or V3C99_013894 or V3C99_015041 or V3C99_015153. PMID 9321523, 9804052, 1976071, 1971563, 15998357, 9217719, 16388406.
- ATP [cytosol] + H2O [cytosol] + 6-epipravastatin [cytosol] => ADP [cytosol] + H+ [cytosol] + Pi [cytosol] + 6-epipravastatin [extracellular]. efflux of 6-epipravastatin into bile, encoded by V3C99_006669 or V3C99_010198. PMID 16714062, 17177112.

Subsystem: Drug metabolism